(R)-pantothenate biosynthesis in Chloroflexus aggregans DSM 9485

Class: Cofactor biosynthesis. Proteins placed by automatic annotation (unreviewed entries).

Sub-pathway: (R)-pantoate from 3-methyl-2-oxobutanoate
Step 2 of 2: 2-dehydropantoate 2-reductase (EC 1.1.1.169). Genes: Cagg_0270 (B8G2R4), Cagg_2525 (B8G3Z4), Cagg_1104 (B8G757), Cagg_2052 (B8GBX3)
  (R)-pantoate + NADP(+) = 2-dehydropantoate + NADPH + H(+) [RHEA:16233]
